Organism: Quercus suber
Source: CorkoakCyc enzyme list, placed on PMN pathways by enzyme name (computationally predicted pathway/genome database)

Reactions in order:
1. ATP + 4-amino-2-methyl-5-pyrimidinemethanol => H+ + ADP + 4-amino-2-methyl-5-(phosphooxymethyl)pyrimidine (EC 2.7.1.49)
   enzyme: hydroxymethylpyrimidine kinase, encoded by LOC112009060, LOC112029066
2. 4-amino-2-methyl-5-(phosphooxymethyl)pyrimidine + ATP => 4-amino-2-methyl-5-(diphosphooxymethyl)pyrimidine + ADP (EC 2.7.4.7)
   enzyme: phosphomethylpyrimidine kinase, encoded by LOC112009060, LOC112029066

Genes (2): LOC112009060, LOC112029066

This is the pathway hydroxymethylpyrimidine salvage

Identifier: PWY-6910
Synonyms: HMP salvage
Pathway class: Thiamine Diphosphate Salvage
Linked pathways: 4-amino-2-methyl-5-(diphosphooxymethyl)pyrimidine -> hydroxymethylpyrimidine salvage -> 4-amino-2-methyl-5-diphosphomethylpyrimidine biosynthesis
Evidence in the reference record: experimental

Summary (from the reference record of this pathway):
General Background Thiamin diphosphate, also known as vitamin B1, is known to play a fundamental role in energy metabolism. It is an essential cofactor for a variety of enzymes such as transketolase, pyruvate dehydrogenase, pyruvate decarboxylase, and α-ketoglutarate dehydrogenase [PMID 15326535]. Its discovery followed from the original early research on the anti-beriberi factor found in rice bran. Beriberi, a neurological disease, was particularly prevalent in Asia, where the refining of rice resulted in the removal of the thiamin-containing husk. Thiamin is synthesized de novo by microorganisms, plants and some lower eukaryotes (e.g. Plasmodium), but not by higher eukaryotes, which must obtain it through their diet. About This Pathway Since the de novo biosynthesis of thiamin diphosphate is a very complex process, many organisms possess various salvage pathways thart enable them to rescue thiamin fragments obtained from the environment. This pathway describes the salvage of hydroxymethylpyrimidine (HMP), a degradation product of thiamin that can be generated by thiaminase enzymes. The salvaged HMP is phosphorylated to form 4-amino-2-methyl-5-diphosphomethylpyrimidine, which is incorporated into the de novo thiamin biosynthetic pathway [PMID 18054064]. In most cases the salvage reaction is catalyzed by the biosynthetic enzyme that catalyzes the following reaction, which is part of the de novo pathway.
